Thymidylate biosynthesis in Geosporobacter ferrireducens IRF9

Genome GCF_001750685.1 (Clostridia); 4 of 7 orthologous groups present.

- NrdD, Anaerobic ribonucleoside-triphosphate reductase (COG1328; EC 1.1.98.6): Gferi_RS16220 (WP_069978305.1, 708 aa)
- Dut, dUTP pyrophosphatase (dUTPase) (COG0756; EC 3.6.1.23): Gferi_RS00675 (WP_069973779.1, 144 aa)
- ThyX, Thymidylate synthase, FAD-dependent (COG1351; EC 2.1.1.148): Gferi_RS17280 (WP_069978667.1, 252 aa)
- Tmk, Thymidylate kinase (COG0125; EC 2.7.4.9): Gferi_RS12205 (WP_069976900.1, 207 aa)
Not found in this genome: Dcd (COG0717), Dut2 (COG4508), ThyA (COG0207)
